1-deoxy-D-xylulose 5-phosphate biosynthesis in Siphonobacter curvatus

Class: Metabolic intermediate biosynthesis. Proteins placed by automatic annotation (unreviewed entries).

Sub-pathway: 1-deoxy-D-xylulose 5-phosphate from D-glyceraldehyde 3-phosphate and pyruvate
Step 1 of 1: 1-deoxy-D-xylulose-5-phosphate synthase (EC 2.2.1.7). Genes: dxs (C5O19_24015, A0A2S7IF54)
  D-glyceraldehyde 3-phosphate + pyruvate + H(+) = 1-deoxy-D-xylulose 5-phosphate + CO2 [RHEA:12605]
